GMP biosynthesis in Neolewinella aquimaris

Class: Purine metabolism. Proteins placed by automatic annotation (unreviewed entries).

Sub-pathway: GMP from XMP (L-Gln route)
Step 1 of 1: GMP synthase (glutamine-hydrolyzing) (EC 6.3.5.2). Genes: guaA (GGR28_000961, A0A840E8F3)
  XMP + L-glutamine + ATP + H2O = GMP + L-glutamate + AMP + diphosphate + 2 H(+) [RHEA:11680]
